Organism: Ladona fulva. Proteins placed by automatic annotation (unreviewed entries).

Other members. Genes: J437_LFUL002294 (A0A8K0JYA5)

Pathway: polypeptide chain elongation (protein biosynthesis) in Ladona fulva.
